A KEGG organism pathway
Organism: Komagataeibacter xylinus (Prokaryotes > Bacteria > Alphaproteobacteria > Komagataeibacter)
Genes are placed on KEGG's reference pathway by orthology. The organism may not use every step.

[Reactions]
* L-Tyrosine => L-Tyrosyl-tRNA(Tyr). ATP + L-Tyrosine + tRNA(Tyr) <=> AMP + Diphosphate + L-Tyrosyl-tRNA(Tyr) (R02918, EC 6.1.1.1). Catalysed by tyrosyl-tRNA synthetase: H845_337.
* L-Alanine => L-Alanyl-tRNA. ATP + L-Alanine + tRNA(Ala) <=> AMP + Diphosphate + L-Alanyl-tRNA (R03038, EC 6.1.1.7). Catalysed by alanyl-tRNA synthetase: H845_490.
* L-Arginine => L-Arginyl-tRNA(Arg). ATP + L-Arginine + tRNA(Arg) <=> AMP + Diphosphate + L-Arginyl-tRNA(Arg) (R03646, EC 6.1.1.19). Catalysed by arginyl-tRNA synthetase: H845_466.
* L-Asparaginyl-tRNA(Asn) => L-Aspartyl-tRNA(Asn). L-Asparaginyl-tRNA(Asn) + L-Glutamate + Orthophosphate + ADP <=> L-Aspartyl-tRNA(Asn) + L-Glutamine + ATP + H2O (R04212, EC 6.3.5.6). Catalysed by aspartyl-tRNA(Asn)/glutamyl-tRNA(Gln) amidotransferase subunit A: H845_2361, H845_1633; aspartyl-tRNA(Asn)/glutamyl-tRNA(Gln) amidotransferase subunit B: H845_1632; aspartyl-tRNA(Asn)/glutamyl-tRNA(Gln) amidotransferase subunit C: H845_1634.
* L-Cysteine => L-Cysteinyl-tRNA(Cys). ATP + L-Cysteine + tRNA(Cys) <=> AMP + Diphosphate + L-Cysteinyl-tRNA(Cys) (R03650, EC 6.1.1.16). Catalysed by cysteinyl-tRNA synthetase: H845_482.
* Glutaminyl-tRNA => L-Glutamyl-tRNA(Gln). Glutaminyl-tRNA + L-Glutamate + Orthophosphate + ADP <=> L-Glutamyl-tRNA(Gln) + L-Glutamine + ATP + H2O (R03905, EC 6.3.5.7). Catalysed by aspartyl-tRNA(Asn)/glutamyl-tRNA(Gln) amidotransferase subunit A: H845_2361, H845_1633; aspartyl-tRNA(Asn)/glutamyl-tRNA(Gln) amidotransferase subunit B: H845_1632; aspartyl-tRNA(Asn)/glutamyl-tRNA(Gln) amidotransferase subunit C: H845_1634.
* Glycine => Glycyl-tRNA(Gly). ATP + Glycine + tRNA(Gly) <=> AMP + Diphosphate + Glycyl-tRNA(Gly) (R03654, EC 6.1.1.14). Catalysed by glycyl-tRNA synthetase alpha chain: H845_373; glycyl-tRNA synthetase beta chain: H845_372.
* L-Histidine => L-Histidyl-tRNA(His). ATP + L-Histidine + tRNA(His) <=> AMP + Diphosphate + L-Histidyl-tRNA(His) (R03655, EC 6.1.1.21). Catalysed by histidyl-tRNA synthetase: H845_1692.
* L-Isoleucine => L-Isoleucyl-tRNA(Ile). ATP + L-Isoleucine + tRNA(Ile) <=> AMP + Diphosphate + L-Isoleucyl-tRNA(Ile) (R03656, EC 6.1.1.5). Catalysed by isoleucyl-tRNA synthetase: H845_2502.
* L-Leucine => L-Leucyl-tRNA. ATP + L-Leucine + tRNA(Leu) <=> AMP + Diphosphate + L-Leucyl-tRNA (R03657, EC 6.1.1.4). Catalysed by leucyl-tRNA synthetase: H845_317.
* L-Lysine => L-Lysyl-tRNA. ATP + L-Lysine + tRNA(Lys) <=> AMP + Diphosphate + L-Lysyl-tRNA (R03658, EC 6.1.1.6). Catalysed by lysyl-tRNA synthetase, class I: H845_598.
* L-Methionine => L-Methionyl-tRNA. ATP + L-Methionine + tRNA(Met) <=> AMP + Diphosphate + L-Methionyl-tRNA (R03659, EC 6.1.1.10). Catalysed by methionyl-tRNA synthetase: H845_1825.
* L-Methionyl-tRNA + 10-Formyltetrahydrofolate <=> Tetrahydrofolate + N-Formylmethionyl-tRNA (R03940, EC 2.1.2.9). Catalysed by methionyl-tRNA formyltransferase: H845_544.
* L-Phenylalanine => L-Phenylalanyl-tRNA(Phe). ATP + L-Phenylalanine + tRNA(Phe) <=> AMP + Diphosphate + L-Phenylalanyl-tRNA(Phe) (R03660, EC 6.1.1.20). Catalysed by phenylalanyl-tRNA synthetase alpha chain: H845_1764; phenylalanyl-tRNA synthetase beta chain: H845_1763.
* L-Proline => L-Prolyl-tRNA(Pro). ATP + L-Proline + tRNA(Pro) <=> AMP + Diphosphate + L-Prolyl-tRNA(Pro) (R03661, EC 6.1.1.15). Catalysed by prolyl-tRNA synthetase: H845_2030.
* L-Serine => L-Seryl-tRNA(Ser). ATP + L-Serine + tRNA(Ser) <=> AMP + Diphosphate + L-Seryl-tRNA(Ser) (R03662, EC 6.1.1.11). Catalysed by seryl-tRNA synthetase: H845_472.
* L-Threonine => L-Threonyl-tRNA(Thr). ATP + L-Threonine + tRNA(Thr) <=> AMP + Diphosphate + L-Threonyl-tRNA(Thr) (R03663, EC 6.1.1.3). Catalysed by threonyl-tRNA synthetase: H845_2523.
* L-Tryptophan => L-Tryptophanyl-tRNA(Trp). ATP + L-Tryptophan + tRNA(Trp) <=> AMP + Diphosphate + L-Tryptophanyl-tRNA(Trp) (R03664, EC 6.1.1.2). Catalysed by tryptophanyl-tRNA synthetase: H845_1784.
* L-Valine => L-Valyl-tRNA(Val). ATP + L-Valine + tRNA(Val) <=> AMP + Diphosphate + L-Valyl-tRNA(Val) (R03665, EC 6.1.1.9). Catalysed by valyl-tRNA synthetase: H845_857.
* L-Aspartate => L-Aspartyl-tRNA(Asp). tRNA(Asp) + L-Aspartate + ATP <=> L-Aspartyl-tRNA(Asp) + Diphosphate + AMP (R05577, EC 6.1.1.12). Catalysed by aspartyl-tRNA synthetase: H845_461.
* L-Glutamate => L-Glutamyl-tRNA(Glu). tRNA(Glu) + L-Glutamate + ATP <=> L-Glutamyl-tRNA(Glu) + Diphosphate + AMP (R05578, EC 6.1.1.17). Catalysed by glutamyl-tRNA synthetase: H845_480, H845_2484.
* L-Serine => L-Seryl-tRNA(Sec). ATP + L-Serine + tRNA(Sec) <=> AMP + Diphosphate + L-Seryl-tRNA(Sec) (R08218, EC 6.1.1.11). Catalysed by seryl-tRNA synthetase: H845_472.

[Other genes on the map]
* H845_3166: tRNA-Ala [K14218]
* H845_2468: tRNA-Ala [K14218]
* H845_48: tRNA-Ala [K14218]
* H845_692: tRNA-Ala [K14218]
* H845_926: tRNA-Ala [K14218]
* H845_2782: tRNA-Ala [K14218]
* H845_3173: tRNA-Ala [K14218]
* H845_158: tRNA-Arg [K14219]
* H845_3197: tRNA-Arg [K14219]
* H845_2004: tRNA-Arg [K14219]
* H845_1996: tRNA-Asn [K14220]
* H845_2046: tRNA-Asp [K14221]
* H845_854: tRNA-Cys [K14222]
* H845_1771: tRNA-Gln [K14223]
* H845_2811: tRNA-Gln [K14223]
* H845_447: tRNA-Glu [K14224]
* H845_2551: tRNA-Glu [K14224]
* H845_2683: tRNA-Gly [K14225]
* H845_307: tRNA-Gly [K14225]
* H845_2625: tRNA-Gly [K14225]
* H845_2868: tRNA-His [K14226]
* H845_2469: tRNA-Ile [K14227]
* H845_47: tRNA-Ile [K14227]
* H845_925: tRNA-Ile [K14227]
* H845_2783: tRNA-Ile [K14227]
* H845_691: tRNA-Ile [K14227]
* H845_1676: tRNA-Leu [K14228]
* H845_554: tRNA-Leu [K14228]
* H845_440: tRNA-Leu [K14228]
* H845_17: tRNA-Leu [K14228]
* H845_2053: tRNA-Leu [K14228]
* H845_3111: tRNA-Lys [K14229]
* H845_378: tRNA-Lys [K14229]
* H845_2464: tRNA-Met [K14230]
* H845_696: tRNA-Met [K14230]
* H845_2778: tRNA-Met [K14230]
* H845_52: tRNA-Met [K14230]
* H845_930: tRNA-Met [K14230]
* H845_1835: tRNA-Met [K14230]
* H845_2943: tRNA-Met [K14230]
* H845_2537: tRNA-Phe [K14231]
* H845_2076: tRNA-Pro [K14232]
* H845_3093: tRNA-Pro [K14232]
* H845_2002: tRNA-Pro [K14232]
* H845_2843: tRNA-Ser [K14233]
* H845_2021: tRNA-Ser [K14233]
* H845_1958: tRNA-Ser [K14233]
* H845_1631: tRNA-Ser [K14233]
* H845_2689: tRNA-Thr [K14234]
* H845_2856: tRNA-Thr [K14234]
* H845_2708: tRNA-Thr [K14234]
* H845_2684: tRNA-Trp [K14235]
* H845_250: tRNA-Tyr [K14236]
* H845_1442: tRNA-Val [K14237]
* H845_1716: tRNA-Val [K14237]
* H845_2047: tRNA-Val [K14237]

This pathway is Aminoacyl-tRNA biosynthesis - Komagataeibacter xylinus.
KEGG pathway gxl00970
Class: Genetic Information Processing > Translation
